Tetrahydrofolate interconversion in Pukyongiella litopenaei

Class: One-carbon metabolism. Proteins placed by automatic annotation (unreviewed entries).

Member: glycine hydroxymethyltransferase (EC 2.1.2.1); D-alanine 2-hydroxymethyltransferase (EC 2.1.2.7). Genes: glyA (C6Y53_14300, A0A2S0MSF4)
  (6R)-5,10-methylene-5,6,7,8-tetrahydrofolate + glycine + H2O = (6S)-5,6,7,8-tetrahydrofolate + L-serine [RHEA:15481]
  (6R)-5,10-methylene-5,6,7,8-tetrahydrofolate + D-alanine + H2O = 2-methylserine + (6S)-5,6,7,8-tetrahydrofolate [RHEA:10064]
Member: methylenetetrahydrofolate reductase (NADH) (EC 1.5.1.54); methylenetetrahydrofolate reductase [NAD(P)H] (EC 1.5.1.20). Genes: metF (C6Y53_02370, A0A2S0MLL9)
  (6S)-5-methyl-5,6,7,8-tetrahydrofolate + NAD(+) = (6R)-5,10-methylene-5,6,7,8-tetrahydrofolate + NADH + H(+) [RHEA:19821]
Member: formate--tetrahydrofolate ligase (EC 6.3.4.3). Genes: fhs (C6Y53_03175, A0A2S0MLM8)
  (6S)-5,6,7,8-tetrahydrofolate + formate + ATP = (6R)-10-formyltetrahydrofolate + ADP + phosphate [RHEA:20221]
Member: methenyltetrahydrofolate cyclohydrolase (EC 3.5.4.9); methylenetetrahydrofolate dehydrogenase (NADP(+)) (EC 1.5.1.5). Genes: folD (C6Y53_03165, A0A2S0MVC3)
  (6R)-5,10-methenyltetrahydrofolate + H2O = (6R)-10-formyltetrahydrofolate + H(+) [RHEA:23700]
  (6R)-5,10-methylene-5,6,7,8-tetrahydrofolate + NADP(+) = (6R)-5,10-methenyltetrahydrofolate + NADPH [RHEA:22812]
